A KEGG organism pathway
Organism: Aster yellows witches'-broom phytoplasma AYWB (Prokaryotes > Bacteria > Mycoplasmatota > Phytoplasma)
Projected from a reference pathway through KEGG orthologs, so not all of it need apply to this organism.

## Reaction sequence 1 (genes listed for only part of it)
1) UDP => dUDP. dUDP + Thioredoxin disulfide + H2O <=> Thioredoxin + UDP (R02018, EC 1.17.4.1). Catalysed by ribonucleoside-diphosphate reductase alpha chain: nrdA (AYWB_025); ribonucleoside-diphosphate reductase beta chain: nrdF (AYWB_026).
2) dUDP <=> dUTP. Reaction R02331. No gene is listed for this step.
3) dUTP => dUMP. dUTP + H2O <=> dUMP + Diphosphate (R02100, EC 3.6.1.23). Catalysed by dUTP diphosphatase: dut (AYWB_555).
4) dUMP => dTMP. dUMP + 5,10-Methylenetetrahydrofolate <=> Dihydrofolate + dTMP (R02101, EC 2.1.1.45). Catalysed by thymidylate synthase: thyA (AYWB_430).
5) dTMP => dTDP. ATP + dTMP <=> ADP + dTDP (R02094, EC 2.7.4.9). Catalysed by dTMP kinase: tmk (AYWB_074), tmk (AYWB_181), tmk (AYWB_222), tmk (AYWB_282), tmk (AYWB_492).
6) dTDP <=> dTTP. Reaction R02093. No gene is listed for this step.

## Reaction sequence 2 (genes listed for only part of it)
1) UMP <=> UDP. ATP + UMP <=> ADP + UDP (R00158, EC 2.7.4.22). Catalysed by uridylate kinase: pyrH (AYWB_552).
2) UDP <=> UTP. Reaction R00156. No gene is listed for this step.
3) UTP => CTP. ATP + UTP + Ammonia <=> ADP + Orthophosphate + CTP (R00571, EC 6.3.4.2). Catalysed by CTP synthase: pyrG (AYWB_122). Alternatively: ATP + UTP + L-Glutamine + H2O <=> ADP + Orthophosphate + CTP + L-Glutamate (R00573, EC 6.3.4.2). Catalysed by CTP synthase: pyrG.
4) CTP <=> CDP. Reaction R00570. No gene is listed for this step.

## Further reactions
Uridine => UMP. ATP + Uridine <=> ADP + UMP (R00964, EC 2.7.1.48). Catalysed by uridine kinase: udk (AYWB_578).
Uridine => UMP. UTP + Uridine <=> UDP + UMP (R00967). Catalysed by uridine kinase: udk.
Uridine => UMP. GTP + Uridine <=> GDP + UMP (R00968, EC 2.7.1.48). Catalysed by uridine kinase: udk.
Uridine => UMP. ITP + Uridine <=> IDP + UMP (R00970). Catalysed by uridine kinase: udk.
Uridine => UMP. dGTP + Uridine <=> dGDP + UMP (R01880). Catalysed by uridine kinase: udk.
Uridine => UMP. dTTP + Uridine <=> dTDP + UMP (R02097). Catalysed by uridine kinase: udk.
Uridine => UMP. dCTP + Uridine <=> dCDP + UMP (R02327). Catalysed by uridine kinase: udk.
Uridine => UMP. dUTP + Uridine <=> dUDP + UMP (R02332). Catalysed by uridine kinase: udk.
dUMP => dUDP. ATP + dUMP <=> ADP + dUDP (R02098, EC 2.7.4.9). Catalysed by dTMP kinase: tmk.
Deoxyuridine => dUMP. ATP + Deoxyuridine <=> ADP + dUMP (R02099, EC 2.7.1.21). Catalysed by thymidine kinase: tdk (AYWB_605).
Thymidine => dTMP. ATP + Thymidine <=> ADP + dTMP (R01567, EC 2.7.1.21). Catalysed by thymidine kinase: tdk.
Cytidine => CMP. ATP + Cytidine <=> ADP + CMP (R00513, EC 2.7.1.48). Catalysed by uridine kinase: udk.
Cytidine => CMP. UTP + Cytidine <=> UDP + CMP (R00516). Catalysed by uridine kinase: udk.
CMP <=> CDP. ATP + CMP <=> ADP + CDP (R00512, EC 2.7.4.25). Catalysed by CMP/dCMP kinase: cmk (AYWB_482).
CDP => dCDP. dCDP + Thioredoxin disulfide + H2O <=> Thioredoxin + CDP (R02024, EC 1.17.4.1). Catalysed by ribonucleoside-diphosphate reductase alpha chain: nrdA; ribonucleoside-diphosphate reductase beta chain: nrdF.
dCMP <=> dCDP. ATP + dCMP <=> ADP + dCDP (R01665, EC 2.7.4.25). Catalysed by CMP/dCMP kinase: cmk.
Cytidine => CMP. GTP + Cytidine <=> GDP + CMP (R00517, EC 2.7.1.48). Catalysed by uridine kinase: udk.
Cytidine => CMP. dATP + Cytidine <=> dADP + CMP (R01548). Catalysed by uridine kinase: udk.
Cytidine => CMP. dGTP + Cytidine <=> dGDP + CMP (R02091). Catalysed by uridine kinase: udk.
Cytidine => CMP. dCTP + Cytidine <=> dCDP + CMP (R02371). Catalysed by uridine kinase: udk.
Cytidine => CMP. dUTP + Cytidine <=> dUDP + CMP (R02372). Catalysed by uridine kinase: udk.
2',3'-Cyclic UMP => 3'-UMP. 2',3'-Cyclic UMP + H2O <=> 3'-UMP (R03538, EC 3.1.4.16). Catalysed by 2',3'-cyclic-nucleotide 2'-phosphodiesterase: AYWB_447.
2',3'-Cyclic CMP => 3'-CMP. 2',3'-Cyclic CMP + H2O <=> 3'-CMP (R03929, EC 3.1.4.16). Catalysed by 2',3'-cyclic-nucleotide 2'-phosphodiesterase: AYWB_447.

This pathway is Pyrimidine metabolism - Aster yellows witches'-broom phytoplasma AYWB.
KEGG pathway ayw00240
Class: Metabolism > Nucleotide metabolism
